A KEGG organism pathway
Organism: Nitrosococcus wardiae (Prokaryotes > Bacteria > other Gammaproteobacteria > Nitrosococcus)
The steps and any description are KEGG's general ones. This genome's genes are matched to them by orthology.

## Reaction sequence 1
1) beta-D-Glucose 6-phosphate => D-Glucono-1,5-lactone 6-phosphate. beta-D-Glucose 6-phosphate + NADP+ <=> D-Glucono-1,5-lactone 6-phosphate + NADPH + H+ (R02736, EC 1.1.1.363, 1.1.1.49). Catalysed by glucose-6-phosphate 1-dehydrogenase: E3U44_08420. Alternatively: beta-D-Glucose 6-phosphate + NAD+ <=> D-Glucono-1,5-lactone 6-phosphate + NADH + H+ (R10907, EC 1.1.1.363). Catalysed by glucose-6-phosphate 1-dehydrogenase: E3U44_08420.
2) D-Glucono-1,5-lactone 6-phosphate => 6-Phospho-D-gluconate. D-Glucono-1,5-lactone 6-phosphate + H2O <=> 6-Phospho-D-gluconate (R02035, EC 3.1.1.31). Catalysed by 6-phosphogluconolactonase: pgl (E3U44_13180).
3) 6-Phospho-D-gluconate => D-Ribulose 5-phosphate. 6-Phospho-D-gluconate + NADP+ <=> D-Ribulose 5-phosphate + CO2 + NADPH + H+ (R01528, EC 1.1.1.44). Catalysed by 6-phosphogluconate dehydrogenase: gndA (E3U44_11440). Alternatively: 6-Phospho-D-gluconate + NAD+ <=> D-Ribulose 5-phosphate + CO2 + NADH + H+ (R10221, EC 1.1.1.343). Catalysed by 6-phosphogluconate dehydrogenase: gndA.
4) D-Ribulose 5-phosphate <=> D-Xylulose 5-phosphate (R01529, EC 5.1.3.1). Catalysed by ribulose-phosphate 3-epimerase: E3U44_00865.
5) From the product of step 3: D-Ribulose 5-phosphate <=> D-Ribose 5-phosphate. D-Ribose 5-phosphate <=> D-Ribulose 5-phosphate (R01056, EC 5.3.1.6). Catalysed by ribose 5-phosphate isomerase A: rpiA (E3U44_01530).
6) D-Ribose 5-phosphate + D-Xylulose 5-phosphate <=> Sedoheptulose 7-phosphate + D-Glyceraldehyde 3-phosphate. Sedoheptulose 7-phosphate + D-Glyceraldehyde 3-phosphate <=> D-Ribose 5-phosphate + D-Xylulose 5-phosphate (R01641, EC 2.2.1.1). Catalysed by transketolase: E3U44_15140, tkt (E3U44_06960).
7) Sedoheptulose 7-phosphate + D-Glyceraldehyde 3-phosphate <=> D-Erythrose 4-phosphate + D-Fructose 6-phosphate (R08575, EC 2.2.1.2). Catalysed by transaldolase: E3U44_12780, tal (E3U44_11455).
8) D-Erythrose 4-phosphate + D-Xylulose 5-phosphate <=> D-Fructose 6-phosphate + D-Glyceraldehyde 3-phosphate. D-Fructose 6-phosphate + D-Glyceraldehyde 3-phosphate <=> D-Erythrose 4-phosphate + D-Xylulose 5-phosphate (R01067, EC 2.2.1.1). Catalysed by transketolase: E3U44_15140, tkt.
9) D-Fructose 6-phosphate <=> alpha-D-Glucose 6-phosphate. alpha-D-Glucose 6-phosphate <=> D-Fructose 6-phosphate (R13199, EC 5.3.1.9). Catalysed by glucose-6-phosphate isomerase: E3U44_17720.
10) alpha-D-Glucose 6-phosphate <=> beta-D-Glucose 6-phosphate (R02739, EC 5.3.1.9). Catalysed by glucose-6-phosphate isomerase: E3U44_17720.

## Reaction sequence 2 (genes listed for only part of it)
1) D-Ribulose 5-phosphate + Formaldehyde <=> D-arabino-Hex-3-ulose 6-phosphate. Reaction R05338. No gene is listed for this step.
2) D-arabino-Hex-3-ulose 6-phosphate <=> D-Fructose 6-phosphate. Reaction R05339. No gene is listed for this step.
3) D-Fructose 6-phosphate => D-Fructose 1,6-bisphosphate. ATP + D-Fructose 6-phosphate <=> ADP + D-Fructose 1,6-bisphosphate (R00756, EC 2.7.1.11). Catalysed by 6-phosphofructokinase 2: E3U44_15170; ATP-dependent phosphofructokinase / diphosphate-dependent phosphofructokinase: E3U44_01950.
4) D-Fructose 1,6-bisphosphate <=> D-Glyceraldehyde 3-phosphate. D-Fructose 1,6-bisphosphate <=> Glycerone phosphate + D-Glyceraldehyde 3-phosphate (R01068, EC 4.1.2.13). Catalysed by fructose-bisphosphate aldolase, class II: E3U44_12535, E3U44_06980; fructose-bisphosphate aldolase, class I: E3U44_16535.

## Further reactions
D-Ribose 5-phosphate <=> 5-Phospho-alpha-D-ribose 1-diphosphate. ATP + D-Ribose 5-phosphate <=> AMP + 5-Phospho-alpha-D-ribose 1-diphosphate (R01049, EC 2.7.6.1). Catalysed by ribose-phosphate pyrophosphokinase: E3U44_12785, E3U44_04300.
D-Xylulose 5-phosphate => D-Glyceraldehyde 3-phosphate. D-Xylulose 5-phosphate + Orthophosphate <=> Acetyl phosphate + D-Glyceraldehyde 3-phosphate + H2O (R01621, EC 4.1.2.9). Catalysed by xylulose-5-phosphate/fructose-6-phosphate phosphoketolase: E3U44_00570.
D-Fructose 6-phosphate <=> D-Fructose 1,6-bisphosphate. Diphosphate + D-Fructose 6-phosphate <=> Orthophosphate + D-Fructose 1,6-bisphosphate (R00764, EC 2.7.1.90). Catalysed by ATP-dependent phosphofructokinase / diphosphate-dependent phosphofructokinase: E3U44_01950.
D-Fructose 1,6-bisphosphate => D-Fructose 6-phosphate. D-Fructose 1,6-bisphosphate + H2O <=> D-Fructose 6-phosphate + Orthophosphate (R00762, EC 3.1.3.11). Catalysed by fructose-1,6-bisphosphatase I: E3U44_04055.
alpha-D-Glucose 6-phosphate <=> beta-D-Fructose 6-phosphate (R02740, EC 5.3.1.9). Catalysed by glucose-6-phosphate isomerase: E3U44_17720.
alpha-D-Ribose 1-phosphate <=> D-Ribose 5-phosphate (R01057, EC 5.4.2.2). Catalysed by phosphoglucomutase: E3U44_14630; phosphomannomutase / phosphoglucomutase: E3U44_03390.
beta-D-Glucose <=> D-Glucono-1,5-lactone. beta-D-Glucose + NAD+ <=> D-Glucono-1,5-lactone + NADH + H+ (R01520, EC 1.1.1.47). Catalysed by glucose 1-dehydrogenase: E3U44_07185, E3U44_11030, E3U44_03330.
beta-D-Glucose <=> D-Glucono-1,5-lactone. beta-D-Glucose + NADP+ <=> D-Glucono-1,5-lactone + NADPH + H+ (R01521, EC 1.1.1.47). Catalysed by glucose 1-dehydrogenase: E3U44_07185, E3U44_11030, E3U44_03330.

This pathway is Pentose phosphate pathway - Nitrosococcus wardiae.
KEGG pathway nwr00030
Class: Metabolism > Carbohydrate metabolism

## Modules complete in this genome
Pentose phosphate pathway (Pentose phosphate cycle) (M00004)
PRPP biosynthesis, ribose-5P => PRPP (M00005)
Pentose phosphate pathway, oxidative phase, glucose-6P => ribulose-5P (M00006)
Pentose phosphate pathway, non-oxidative phase, fructose-6P => ribose-5P (M00007)
